Redox homeostasis > ascorbate-based redox regulation > monodehydroascorbate reductase (MDAR)
Hordeum vulgare, MapMan bin assignment (PLAZA 5.0)

Identifier: 10.5.2
Parent bin: Redox homeostasis > ascorbate-based redox regulation

Genes assigned to this bin (5):
Horvu_MOREX_6H01G418900 Horvu_MOREX_4H01G010000 Horvu_MOREX_6H01G419000 Horvu_MOREX_7H01G408600 Horvu_MOREX_7H01G355600
